Minicystis-rosea (paromita98/RECONSTRUCTION-OF-GENOME-SCALE-METABOLIC-MODEL): pyrimidine ribonucleosides degradation
Organism: Minicystis rosea
5 reactions and 1 gene.

1. Cytidine aminohydrolase, EC 3.5.4.5, 3.5.4.14
   H+ + H2O + Cytidine -> NH3 + Uridine  (cytosol)

2. Uridine:phosphate alpha-D-ribosyltransferase, EC 2.4.2.2, 2.4.2.3
   Phosphate + Uridine <-> Uracil + Ribose 1-phosphate  (cytosol)
   Genes: NZ_CP016211_1_1277712_1276417

3. 5-fluorouridine:phosphate alpha-D-ribosyltransferase, EC 2.4.2.2, 2.4.2.3
   Ribose 1-phosphate + 5-FU <-> Phosphate + 5-Fluorouridine  (cytosol)
   Genes: NZ_CP016211_1_1277712_1276417

4. Deoxycytidine aminohydrolase, EC 3.5.4.5, 3.5.4.14
   H+ + H2O + Deoxycytidine -> NH3 + Deoxyuridine  (cytosol)

5. 5'-deoxy-5-fluorocytidine aminohydrolase, EC 3.5.4.5, 3.5.4.14
   H+ + H2O + 5'-Deoxy-5-fluorocytidine -> NH3 + Doxifluridine  (cytosol)